Glycosaminoglycan degradation - Anopheles moucheti
KEGG pathway amou00531
Organism: Anopheles moucheti (Eukaryotes > Animals > Insects > Diptera)
The steps and any description are KEGG's general ones. This genome's genes are matched to them by orthology.
Only part of this genome's gene assignments is listed here.
Class: Metabolism > Glycan biosynthesis and metabolism

Dermatan sulfate degradation (module M00076, complete in this genome)
1) Dermatan sulfate => (GalNAc)2 (GlcA)1 (LIdoA)1 (S)3. Reaction R07820.
2) (GalNAc)2 (GlcA)1 (LIdoA)1 (S)3 => (GalNAc)2 (GlcA)1 (LIdoA)1 (S)2. G13041 + H2O <=> G13042 + Sulfate (R07821, EC 3.1.6.13). Catalysed by iduronate 2-sulfatase: Ids (128305720).
3) (GalNAc)2 (GlcA)1 (LIdoA)1 (S)2 => (GalNAc)2 (GlcA)1 (S)2. G13042 + H2O <=> G12336 + L-Iduronic acid (R07822, EC 3.2.1.76). Catalysed by L-iduronidase: 128310169.
4) (GalNAc)2 (GlcA)1 (S)2 => (GalNAc)2 (GlcA)1 (S)1. G12336 + H2O <=> G13043 + Sulfate (R07823, EC 3.1.6.12). Catalysed by arylsulfatase B: 128302377, 128306779, 128310060.
5) (GalNAc)2 (GlcA)1 (S)1 => DWA-2. G13043 + H2O <=> DWA-2 + N-Acetylgalactosamine (R07824, EC 3.2.1.35). Catalysed by hyaluronoglucosaminidase: 128309879.

Heparan sulfate degradation (module M00078, partly present)
1) Heparan sulfate <=> (GlcA)2 (GlcN)1 (GlcNAc)1 (LIdoA)1 (S)4. Reaction R07811.
2) (GlcA)2 (GlcN)1 (GlcNAc)1 (LIdoA)1 (S)4 => (GlcA)2 (GlcN)1 (GlcNAc)1 (LIdoA)1 (S)3. G13034 + H2O <=> G13035 + Sulfate (R07812, EC 3.1.6.13). Catalysed by iduronate 2-sulfatase: Ids.
3) (GlcA)2 (GlcN)1 (GlcNAc)1 (LIdoA)1 (S)3 => (GlcA)2 (GlcN)1 (GlcNAc)1 (S)3. G13035 + H2O <=> G13036 + L-Iduronic acid (R07813, EC 3.2.1.76). Catalysed by L-iduronidase: 128310169.
4) (GlcA)2 (GlcN)1 (GlcNAc)1 (S)3 => (GlcA)2 (GlcN)1 (GlcNAc)1 (S)2. G13036 + H2O <=> G13037 + Sulfate (R07814, EC 3.10.1.1). Catalysed by N-sulfoglucosamine sulfohydrolase: Sgsh (128297460).
5) (GlcA)2 (GlcN)1 (GlcNAc)1 (S)2 => (GlcA)2 (GlcNAc)2 (S)2. Acetyl-CoA + G13037 <=> CoA + G13038 (R07815, EC 2.3.1.78). Catalysed by heparan-alpha-glucosaminide N-acetyltransferase: Hgsnat (128305575).
6) (GlcA)2 (GlcNAc)2 (S)2 => (GlcA)2 (GlcNAc)1 (S)2. G13038 + H2O <=> G13039 + N-Acetyl-D-glucosamine (R07816, EC 3.2.1.50). Catalysed by alpha-N-acetylglucosaminidase: Naglu (128297380).
7) (GlcA)2 (GlcNAc)1 (S)2 => (GlcA)2 (GlcNAc)1 (S)1. Reaction R07817.
8) (GlcA)2 (GlcNAc)1 (S)1 => (GlcA)1 (GlcNAc)1 (S)1. G13040 + H2O <=> G09660 + D-Glucuronate (R07818, EC 3.2.1.31). Catalysed by beta-glucuronidase: 128303476.
9) (GlcA)1 (GlcNAc)1 (S)1 => (GlcA)1 (GlcNAc)1. G09660 + H2O <=> G02632 + Sulfate (R07819, EC 3.1.6.14). Catalysed by N-acetylglucosamine-6-sulfatase: 128302613.

Keratan sulfate degradation (module M00079, partly present)
1) Keratan sulfate => (Gal)2 (GlcNAc)2 (S)3. Reaction R07805.
2) (Gal)2 (GlcNAc)2 (S)3 => (Gal)2 (GlcNAc)2 (S)2. Reaction R07806.
3) (Gal)2 (GlcNAc)2 (S)2 => (Gal)1 (GlcNAc)2 (S)2. G01977 + H2O <=> G13073 + D-Galactose (R07807, EC 3.2.1.23). Catalysed by beta-galactosidase: 128309956, 128310387.
4) (Gal)1 (GlcNAc)2 (S)2 => (Gal)1 (GlcNAc)2 (S)1. G13073 + H2O <=> G13074 + Sulfate (R07808, EC 3.1.6.14). Catalysed by N-acetylglucosamine-6-sulfatase: 128302613.
5) (Gal)1 (GlcNAc)2 (S)1 => (Gal)1 (GlcNAc)1 (S)1. G13074 + H2O <=> G01391 + N-Acetyl-D-glucosamine (R07809, EC 3.2.1.52). Catalysed by hexosaminidase: 128300582, Hexo1 (128302189), Hexo2 (128310880).
  Alternative to steps 4-5: (Gal)1 (GlcNAc)2 (S)2 => (Gal)1 (GlcNAc)1 (S)1. G13073 + H2O <=> G01391 + N-Acetyl-D-glucosamine 6-sulfate (R07810, EC 3.2.1.52). Catalysed by hexosaminidase: 128300582, Hexo1, Hexo2.

Further reactions
  (GalNAc)2 (GlcA)1 (S)2 => DWA-2. G12336 + H2O <=> DWA-2 + N-Acetylgalactosamine 4-sulfate (R07825, EC 3.2.1.35). Catalysed by hyaluronoglucosaminidase: 128309879.
  Hyaluronic acid => (GlcA)2 (GlcNAc)2. Hyaluronic acid + H2O <=> Hyaluronic acid + G00526 (R10905, EC 3.2.1.35). Catalysed by hyaluronoglucosaminidase: 128309879.
  (GlcA)2 (GlcNAc)2 => (GlcA)1 (GlcNAc)2. G00526 + H2O <=> G00711 + D-Glucuronate (R10830, EC 3.2.1.31). Catalysed by beta-glucuronidase: 128303476.

Modules complete in this genome
  Dermatan sulfate degradation (M00076)
